Organism: Leishmania martiniquensis. Proteins placed by automatic annotation (unreviewed entries).

Sub-pathway: L-threonine from L-aspartate
Step 3 of 5: homoserine dehydrogenase (EC 1.1.1.3). Genes: LSCM1_07282 (A0A836H5C6)
  L-homoserine + NADP(+) = L-aspartate 4-semialdehyde + NADPH + H(+) [RHEA:15761]

Pathway: L-threonine biosynthesis (amino-acid biosynthesis) in Leishmania martiniquensis.
